Organism: Dicentrarchus labrax. Proteins placed by automatic annotation (unreviewed entries).

Sub-pathway: CTP from UDP
Step 2 of 2: CTP synthase (glutamine hydrolyzing) (EC 6.3.4.2). Genes: ENSDLAG00005000275.2 (A0A8C4D896), ctps1a (A0A8C4F5G3)
  UTP + L-glutamine + ATP + H2O = CTP + L-glutamate + ADP + phosphate + 2 H(+) [RHEA:26426]

Pathway: CTP biosynthesis via de novo pathway (pyrimidine metabolism) in Dicentrarchus labrax.
